Reactions with no subsystem in Vitreoscilla filiformis ATCC 15551
Subsystem of EMBL GEMs Vitreoscilla filiformis ATCC 15551, a genome-scale metabolic model of Vitreoscilla filiformis ATCC 15551. It holds 13 reactions and 11 genes.

- Arsenate + Reduced thioredoxin → Arsenite + H2O + Oxidized thioredoxin in the cytosol. Arsenate reductase (thioredoxin) (EC 1.20.4.4), encoded by WP_089416061.1.
- O-Acetyl-L-serine + Thiosulfate → Acetate + S-Sulfo-L-cysteine in the cytosol. CYSS2 (EC 2.5.1.47), encoded by WP_089417636.1.
- 2 Reduced glutathione + S-Sulfo-L-cysteine ⇌ L-Cysteine + Oxidized glutathione + H+ + Sulfite in the cytosol. SCYSSL, no gene assigned.
- 0.000215957 10-Formyltetrahydrofolate + 0.497466 L-Alanine + 0.000215957 S-Adenosyl-L-methionine + 0.286451 L-Arginine + 0.233442 L-Asparagine + 0.233442 L-Aspartate + 52.4155 ATP + 0.00504062 Calcium + 0.00504062 Chloride + 0.000557809 Coenzyme A + 9.68419e-05 Co2+ + 0.129292 CTP + 0.000686609 Cu2+ + 0.0886878 L-Cysteine + 0.0253397 DATP + 0.0261638 DCTP + 0.0261638 DGTP + 0.0253397 DTTP + 0.000215957 Flavin adenine dinucleotide oxidized + 0.00650293 Fe2+ + 0.00756142 Fe3+ + 0.254849 L-Glutamine + 0.254849 L-Glutamate + 0.59329 Glycine + 0.208303 GTP + 47.0666 H2O + 0.0917461 L-Histidine + 0.281354 L-Isoleucine + 0.189029 Potassium + 0.436303 L-Leucine + 0.332324 L-Lysine + 0.148832 L-Methionine + 0.00840103 Magnesium + 0.000215957 5,10-Methylenetetrahydrofolate + 0.000669178 Mn2+ + 9.68419e-05 Menaquinol 8 + 0.00177318 Nicotinamide adenine dinucleotide + 0.000432883 Nicotinamide adenine dinucleotide phosphate + 0.179414 L-Phenylalanine + 0.214074 L-Proline + 0.000215957 Pyridoxal 5'-phosphate + 0.000215957 Riboflavin + 0.208977 L-Serine + 0.004201 Sulfate + 0.000215957 5,6,7,8-Tetrahydrofolate + 0.000215957 Thiamine diphosphate + 0.245675 L-Threonine + 0.0550478 L-Tryptophan + 0.133541 L-Tyrosine + 0.0968419 Undecaprenyl-diphospho-N-acetylmuramoyl-(N-acetylglucosamine)-L-ala-D-glu-meso-2,6-diaminopimeloyl-D-ala-D-ala + 0.139553 UTP + 0.409798 L-Valine + 0.000330231 Zinc → 52.2462 ADP + 52.2462 H+ + 52.242 Phosphate + 0.749462 Diphosphate in the cytosol. Biomass reaction, no gene assigned.
- (S)-3-Hydroxydodecanoyl-CoA ⇌ H2O + Trans Dodec 2 enoyl CoA in the cytosol. 3 hydroxyacyl CoA dehydratase  3 hydroxydodecanoyl CoA, encoded by WP_089415539.1 or WP_089417774.1.
- Glutaredoxin (oxidized) + 2 Reduced glutathione → Glutaredoxin (reduced) + Oxidized glutathione in the cytosol. Glutaredoxin reductase (EC 1.8.4.2), encoded by WP_089415529.1 or WP_089417750.1.
- Acetoacetyl-CoA + H+ + Nicotinamide adenine dinucleotide - reduced ⇌ Nicotinamide adenine dinucleotide + S 3 Hydroxybutyryl CoA in the cytosol. 3 hydroxyacyl CoA dehydrogenase  acetoacetyl CoA, encoded by WP_089417529.1.
- S 3 Hydroxybutyryl CoA ⇌ Crotonoyl-CoA + H2O in the cytosol. 3 hydroxyacyl CoA dehydratase  3 hydroxybutanoyl CoA, encoded by WP_089415539.1 or WP_089417774.1.
- 3-Oxohexanoyl-CoA + Coenzyme A → Acetyl-CoA + Butanoyl-CoA in the cytosol. 3-ketoacyl-CoA thiolase (EC 2.3.1.9), encoded by WP_089416167.1.
- Acetoacetyl-CoA + Acetyl-CoA + H2O → Coenzyme A + H+ + Hydroxymethylglutaryl CoA in the cytosol. Hydroxymethylglutaryl CoA synthase (ir) (EC 2.3.3.10), no gene assigned.
- H2O + 2-Oxopent-4-enoate → 4-Hydroxy-2-oxopentanoate in the cytosol. OP4ENH3 (EC 4.2.1.80), encoded by WP_089416335.1.
- 4-Hydroxy-2-oxopentanoate → Acetaldehyde + Pyruvate in the cytosol. HOPNTAL3 (EC 4.1.3.39), encoded by WP_089416341.1.
- 3-Phospho-D-glycerate ⇌ D-Glycerate 2-phosphate in the cytosol. Phosphoglycerate mutase (EC 5.4.2.12), encoded by WP_089415302.1.

Genes: WP_089416061.1, WP_089417636.1, WP_089415539.1, WP_089417774.1, WP_089415529.1, WP_089417750.1, WP_089417529.1, WP_089416341.1, WP_089416167.1, WP_089416335.1, WP_089415302.1